Organism: Xenopus tropicalis. Proteins placed by automatic annotation (unreviewed entries).

Sub-pathway: 5-aminolevulinate from glycine
Step 1 of 1: 5-aminolevulinate synthase (EC 2.3.1.37). Genes: alas1 (TTpA004l15.1-001, Q28HS9), alas1 (Q66JC7), alas2 (A0A803KIW4)
  succinyl-CoA + glycine + H(+) = 5-aminolevulinate + CO2 + CoA [RHEA:12921]

Sub-pathway: coproporphyrinogen-III from 5-aminolevulinate
Step 1 of 4: porphobilinogen synthase (EC 4.2.1.24). Genes: alad (Q0VGV4)
  2 5-aminolevulinate = porphobilinogen + 2 H2O + H(+) [RHEA:24064]
Step 2 of 4: hydroxymethylbilane synthase (EC 2.5.1.61). Genes: hmbs (Q6GL80)
  4 porphobilinogen + H2O = hydroxymethylbilane + 4 NH4(+) [RHEA:13185]
Step 3 of 4: uroporphyrinogen-III synthase (EC 4.2.1.75). Genes: uros (A0A803KIB4)
  hydroxymethylbilane = uroporphyrinogen III + H2O [RHEA:18965]
Step 4 of 4: uroporphyrinogen decarboxylase (EC 4.1.1.37). Genes: urod (TNeu131i09.1-001, Q28J36), urod (Q5I008)
  uroporphyrinogen III + 4 H(+) = coproporphyrinogen III + 4 CO2 [RHEA:19865]
  uroporphyrinogen I + 4 H(+) = coproporphyrinogen I + 4 CO2 [RHEA:31239]

Sub-pathway: protoporphyrinogen-IX from coproporphyrinogen-III (O2 route)
Step 1 of 1: coproporphyrinogen oxidase (EC 1.3.3.3). Genes: LOC100145617 (B1H3F4), cpox (F6QTP1)
  coproporphyrinogen III + O2 + 2 H(+) = protoporphyrinogen IX + 2 CO2 + 2 H2O [RHEA:18257]

Sub-pathway: protoporphyrin-IX from protoporphyrinogen-IX
Step 1 of 1: protoporphyrinogen oxidase (EC 1.3.3.4). Genes: ppox (F7B8N5)
  protoporphyrinogen IX + 3 O2 = protoporphyrin IX + 3 H2O2 [RHEA:25576]

Not placed at a step:
Other members. Genes: hmbs (A0A8J0PDJ8), alas2 (A0A8J0PEE5), alas1 (A0A8J0PEU5), urod (A0A8J0PGP3), alad (A0A8J0PLF4), uros (A0A8J0Q810)

Pathway: protoporphyrin-IX biosynthesis (porphyrin-containing compound metabolism) in Xenopus tropicalis.
